Organism: Allobosea vaviloviae. Proteins placed by automatic annotation (unreviewed entries).

Member: gamma-glutamyltransferase (EC 2.3.2.2); glutathione gamma-glutamate hydrolase (EC 3.4.19.13). Genes: AE618_17370 (A0A0N1N1P9)
  an N-terminal (5-L-glutamyl)-[peptide] + an alpha-amino acid = 5-L-glutamyl amino acid + an N-terminal L-alpha-aminoacyl-[peptide] [RHEA:23904]
  glutathione + H2O = L-cysteinylglycine + L-glutamate [RHEA:28807]
  an S-substituted glutathione + H2O = an S-substituted L-cysteinylglycine + L-glutamate [RHEA:59468]
Member: gamma-glutamyltransferase (EC 2.3.2.2); glutathione gamma-glutamate hydrolase (EC 3.4.19.13). Genes: BHK69_16025 (A0A1D7U306)
  an N-terminal (5-L-glutamyl)-[peptide] + an alpha-amino acid = 5-L-glutamyl amino acid + an N-terminal L-alpha-aminoacyl-[peptide] [RHEA:23904]
  an S-substituted glutathione + H2O = an S-substituted L-cysteinylglycine + L-glutamate [RHEA:59468]
  glutathione + H2O = L-cysteinylglycine + L-glutamate [RHEA:28807]
Member: glutathione gamma-glutamate hydrolase (EC 3.4.19.13); gamma-glutamyltransferase (EC 2.3.2.2). Genes: BHK69_04365 (A0A1D7TXF9), BHK69_00105 (A0A1D7U9I9)
  glutathione + H2O = L-cysteinylglycine + L-glutamate [RHEA:28807]
  an N-terminal (5-L-glutamyl)-[peptide] + an alpha-amino acid = 5-L-glutamyl amino acid + an N-terminal L-alpha-aminoacyl-[peptide] [RHEA:23904]
  an S-substituted glutathione + H2O = an S-substituted L-cysteinylglycine + L-glutamate [RHEA:59468]
Member: glutathione gamma-glutamate hydrolase (EC 3.4.19.13); gamma-glutamyltransferase (EC 2.3.2.2). Genes: AE618_14115 (A0A0N1F490)
  glutathione + H2O = L-cysteinylglycine + L-glutamate [RHEA:28807]
  an S-substituted glutathione + H2O = an S-substituted L-cysteinylglycine + L-glutamate [RHEA:59468]
  an N-terminal (5-L-glutamyl)-[peptide] + an alpha-amino acid = 5-L-glutamyl amino acid + an N-terminal L-alpha-aminoacyl-[peptide] [RHEA:23904]
Member: glutathione gamma-glutamate hydrolase (EC 3.4.19.13); gamma-glutamyltransferase (EC 2.3.2.2). Genes: AE618_25090 (A0A0N1EZ57), BHK69_06925 (A0A1D7TYP3), BHK69_27475 (A0A1D7U8G6), BHK69_29895 (A0A1D7UC48)
  an S-substituted glutathione + H2O = an S-substituted L-cysteinylglycine + L-glutamate [RHEA:59468]
  an N-terminal (5-L-glutamyl)-[peptide] + an alpha-amino acid = 5-L-glutamyl amino acid + an N-terminal L-alpha-aminoacyl-[peptide] [RHEA:23904]
  glutathione + H2O = L-cysteinylglycine + L-glutamate [RHEA:28807]

Pathway: glutathione metabolism (sulfur metabolism) in Allobosea vaviloviae.
